Organism: Brachypodium stacei
Source: PlantRegMap
Method: promoter scan with the factor's binding motif, no further support

Genes with the motif in their promoter (262):
Brast01G006900, Brast03G262100, Brast02G211900, Brast05G046500, Brast06G221700, Brast06G115800, Brast01G224200, Brast02G312700, Brast09G197400, Brast03G246800, Brast07G164000, Brast02G350900, Brast07G165500, Brast04G286500, Brast04G072800, Brast01G124500, Brast03G090900, Brast08G216800, Brast07G110400, Brast06G067500, Brast03G112200, Brast05G003900, Brast07G039500, Brast07G041600, Brast06G233400,
Brast01G274100, Brast01G107400, Brast05G296000, Brast04G014800, Brast02G361700, Brast04G298400, Brast01G349300, Brast02G230100, Brast05G290400, Brast09G099800, Brast01G300100, Brast01G327300, Brast01G095100, Brast09G217600, Brast09G020300, Brast01G399500, Brast05G279300, Brast09G003000, Brast02G366600, Brast02G265000, Brast09G112700, Brast02G254200, Brast03G036400, Brast08G057500, Brast03G068600,
Brast04G225500, Brast09G206600, Brast02G105000, Brast01G052700, Brast03G251200, Brast01G179900, Brast05G083000, Brast05G020200, Brast02G328800, Brast08G209100, Brast06G212000, Brast02G104900, Brast07G113100, Brast04G160100, Brast07G058400, Brast01G011000, Brast01G162000, Brast01G313800, Brast06G168200, Brast01G350600, Brast02G262900, Brast03G273600, Brast02G076100, Brast07G144700, Brast10G157900,
Brast01G264300, Brast02G033300, Brast01G183800, Brast07G024400, Brast03G307200, Brast08G035900, Brast05G163500, Brast05G265900, Brast04G177200, Brast05G207800, Brast07G041500, Brast01G374000, Brast02G366500, Brast07G002900, Brast10G156500, Brast03G082000, Brast04G224800, Brast02G256700, Brast06G230900, Brast05G173900, Brast10G179600, Brast06G205700, Brast04G330400, Brast05G288400, Brast09G196700,
Brast02G366700, Brast02G140500, Brast10G077900, Brast04G271800, Brast09G013000, Brast05G295300, Brast07G230100, Brast02G175000, Brast04G340800, Brast02G358900, Brast02G212000, Brast01G025000, Brast09G240600, Brast03G070000, Brast06G203800, Brast08G077300, Brast02G169800, Brast03G039100, Brast09G169500, Brast05G237700, Brast02G195600, Brast07G176700, Brast05G195900, Brast06G015200, Brast05G137400,
Brast10G183300, Brast08G158800, Brast01G134100, Brast01G365500, Brast06G231700, Brast10G116000, Brast04G047700, Brast05G291100, Brast08G157000, Brast01G260600, Brast10G113700, Brast01G208800, Brast10G165200, Brast10G040400, Brast09G001800, Brast10G195700, Brast04G084000, Brast08G063300, Brast02G159200, Brast06G200300, Brast05G019800, Brast01G181500, Brast04G040400, Brast07G232800, Brast03G243200,
Brast05G033800, Brast09G212600, Brast06G137000, Brast04G154300, Brast08G107000, Brast10G056600, Brast04G042400, Brast02G241500, Brast09G263400, Brast06G029600, Brast05G251700, Brast01G376700, Brast06G115900, Brast04G080900, Brast09G016800, Brast09G182600, Brast01G186300, Brast02G103900, Brast10G120100, Brast10G010700, Brast01G338500, Brast08G245200, Brast05G117000, Brast02G194800, Brast09G107900,
Brast03G307100, Brast06G124600, Brast05G046400, Brast05G146000, Brast02G100600, Brast06G056400, Brast01G163400, Brast02G056100, Brast02G223900, Brast03G130400, Brast10G131600, Brast05G085100, Brast01G036400, Brast03G031200, Brast01G039100, Brast10G185400, Brast08G229100, Brast02G304900, Brast02G361600, Brast01G400600, Brast09G033300, Brast02G332500, Brast04G181300, Brast09G247500, Brast01G020000,
Brast01G243000, Brast05G018600, Brast07G232700, Brast01G162300, Brast06G166600, Brast08G229000, Brast01G126100, Brast08G159500, Brast05G068500, Brast01G402800, Brast02G322800, Brast07G125300, Brast04G298500, Brast05G221100, Brast02G308900, Brast01G182700, Brast05G218700, Brast03G015300, Brast01G264400, Brast08G049500, Brast01G180000, Brast09G131400, Brast09G248800, Brast08G240900, Brast02G113300,
Brast06G234700, Brast08G037700, Brast08G132100, Brast05G100100, Brast04G296100, Brast03G305700, Brast02G030800, Brast04G158200, Brast01G398600, Brast04G271900, Brast01G046600, Brast07G099400, Brast05G236000, Brast10G062500, Brast09G017000, Brast07G126200, Brast07G136700, Brast10G143600, Brast08G216200, Brast01G108600, Brast05G131300, Brast10G108100, Brast02G305100, Brast09G227800, Brast07G036100,
Brast01G353000, Brast01G365700, Brast04G003800, Brast09G092400, Brast09G022100, Brast02G371200, Brast02G302700, Brast01G346700, Brast08G242600, Brast02G373100, Brast05G226900, Brast02G223500

Regulon: Brast01G073700 targets
